Organism: Capsicum annuum
Source: MapMan bin assignment (PLAZA 5.0)

DOM34-HBS1 aberrant detection complex (3):
CAN.G541.24, CAN.G1425.23, CAN.G186.68

Ribosome-associated (RQC) complex (2):
CAN.G90.6 CAN.G179.3

Peptidyl-tRNA hydrolase (1):
CAN.G170.5

MapMan bin: Protein biosynthesis > mRNA quality control > NGD No-Go Decay
Identifier: 17.3.3
Parent bin: Protein biosynthesis > mRNA quality control
Child terms with annotated genes: Protein biosynthesis > mRNA quality control > NGD No-Go Decay > DOM34-HBS1 aberrant mRNA detection complex (3); Protein biosynthesis > mRNA quality control > NGD No-Go Decay > Ribosome-associated Quality Control (RQC) complex (2); Protein biosynthesis > mRNA quality control > NGD No-Go Decay > peptidyl-tRNA hydrolase (VMS1) (1)
